Methylglyoxal degradation in Devosia elaeis

Class: Secondary metabolite metabolism. Proteins placed by automatic annotation (unreviewed entries).

Sub-pathway: (R)-lactate from methylglyoxal
Step 2 of 2: hydroxyacylglutathione hydrolase (EC 3.1.2.6). Genes: gloB (A3840_17770, A0A178HNA7)
  an S-(2-hydroxyacyl)glutathione + H2O = a 2-hydroxy carboxylate + glutathione + H(+) [RHEA:21864]
